Lipoprotein biosynthesis (signal peptide cleavage) in Buchnera aphidicola (Thelaxes californica)

Class: Protein modification. Proteins placed by automatic annotation (unreviewed entries).

Other members. Genes: lspA (D9V80_00605, A0A4D6YBA0)
